Organism: Anaerocolumna xylanovorans DSM 12503. Proteins placed by automatic annotation (unreviewed entries).

Sub-pathway: isopentenyl diphosphate from 1-deoxy-D-xylulose 5-phosphate
Step 1 of 6: 1-deoxy-D-xylulose-5-phosphate reductoisomerase (EC 1.1.1.267). Genes: dxr (SAMN02745217_02663, A0A1M7YCA6)
  2-C-methyl-D-erythritol 4-phosphate + NADP(+) = 1-deoxy-D-xylulose 5-phosphate + NADPH + H(+) [RHEA:13717]
Step 2 of 6: 2-C-methyl-D-erythritol 4-phosphate cytidylyltransferase (EC 2.7.7.60). Genes: ispD (SAMN02745217_02405, A0A1M7YAI5)
  2-C-methyl-D-erythritol 4-phosphate + CTP + H(+) = 4-CDP-2-C-methyl-D-erythritol + diphosphate [RHEA:13429]
Step 3 of 6: 4-(cytidine 5'-diphospho)-2-C-methyl-D-erythritol kinase (EC 2.7.1.148). Genes: ispE (SAMN02745217_03887, A0A1M7YK97)
  4-CDP-2-C-methyl-D-erythritol + ATP = 4-CDP-2-C-methyl-D-erythritol 2-phosphate + ADP + H(+) [RHEA:18437]
Step 4 of 6: 2-C-methyl-D-erythritol 2,4-cyclodiphosphate synthase (EC 4.6.1.12). Genes: ispF (SAMN02745217_01465, A0A1M7Y4N7)
  4-CDP-2-C-methyl-D-erythritol 2-phosphate = 2-C-methyl-D-erythritol 2,4-cyclic diphosphate + CMP [RHEA:23864]
Step 5 of 6: (E)-4-hydroxy-3-methylbut-2-enyl-diphosphate synthase (flavodoxin) (EC 1.17.7.3). Genes: ispG (SAMN02745217_02660, A0A1M7YCF0)
  (2E)-4-hydroxy-3-methylbut-2-enyl diphosphate + oxidized [flavodoxin] + H2O + 2 H(+) = 2-C-methyl-D-erythritol 2,4-cyclic diphosphate + reduced [flavodoxin] [RHEA:43604]
Step 6 of 6: 4-hydroxy-3-methylbut-2-enyl diphosphate reductase (EC 1.17.7.4). Genes: ispH (SAMN02745217_01194, A0A1M7Y2C7)
  dimethylallyl diphosphate + 2 oxidized [2Fe-2S]-[ferredoxin] + H2O = (2E)-4-hydroxy-3-methylbut-2-enyl diphosphate + 2 reduced [2Fe-2S]-[ferredoxin] + 2 H(+) [RHEA:24825]
  isopentenyl diphosphate + 2 oxidized [2Fe-2S]-[ferredoxin] + H2O = (2E)-4-hydroxy-3-methylbut-2-enyl diphosphate + 2 reduced [2Fe-2S]-[ferredoxin] + 2 H(+) [RHEA:24488]

Pathway: isopentenyl diphosphate biosynthesis via DXP pathway (isoprenoid biosynthesis) in Anaerocolumna xylanovorans DSM 12503.
